Fructose and mannose metabolism - Pseudomonas beijingensis
KEGG pathway pbej00051
Organism: Pseudomonas beijingensis (Prokaryotes > Bacteria > other Gammaproteobacteria > Pseudomonas)
Projected from a reference pathway through KEGG orthologs, so not all of it need apply to this organism.
Only part of this genome's gene assignments is listed here.
Class: Metabolism > Carbohydrate metabolism

Reactions:
* GDP-mannose => GDP-4-dehydro-6-deoxy-D-mannose. GDP-mannose <=> GDP-4-dehydro-6-deoxy-D-mannose + H2O (R00888, EC 4.2.1.47). Catalysed by GDPmannose 4,6-dehydratase: gmd (PSH84_13005).
* D-Fructose 1,6-bisphosphate => D-Fructose 6-phosphate. D-Fructose 1,6-bisphosphate + H2O <=> D-Fructose 6-phosphate + Orthophosphate (R00762, EC 3.1.3.11). Catalysed by fructose-1,6-bisphosphatase I: PSH84_06505.
* D-Fructose 1,6-bisphosphate <=> D-Glyceraldehyde 3-phosphate. D-Fructose 1,6-bisphosphate <=> Glycerone phosphate + D-Glyceraldehyde 3-phosphate (R01068, EC 4.1.2.13). Catalysed by fructose-bisphosphate aldolase, class II: fba (PSH84_26515).
* D-Glyceraldehyde 3-phosphate <=> Glycerone phosphate (R01015, EC 5.3.1.1). Catalysed by triosephosphate isomerase (TIM): tpiA (PSH84_08760).
* D-Fructose 1-phosphate <=> Glycerone phosphate + D-Glyceraldehyde (R02568, EC 4.1.2.13). Catalysed by fructose-bisphosphate aldolase, class II: fba.
* D-Fructose 1-phosphate => D-Fructose 1,6-bisphosphate. ATP + D-Fructose 1-phosphate <=> ADP + D-Fructose 1,6-bisphosphate (R13203, EC 2.7.1.56). Catalysed by 1-phosphofructokinase: pfkB (PSH84_08880).
* GDP-D-mannuronate => (beta-D-Mannuronate)n. GDP-D-mannuronate + (beta-D-Mannuronate)n <=> (beta-D-Mannuronate)n + GDP (R08692, EC 2.4.1.33). Catalysed by mannuronan synthase: alg8 (PSH84_01845).
* (beta-D-Mannuronate)n <=> (Alginate)n (R08693, EC 5.1.3.37). Catalysed by mannuronan 5-epimerase: algG (PSH84_01825).
* alpha-D-Glucose <=> D-Fructose (R00878, EC 5.3.1.5). Catalysed by xylose isomerase: xylA (PSH84_17065).
